A KEGG organism pathway
Organism: Corynebacterium breve (Prokaryotes > Bacteria > Actinomycetota > Corynebacterium)
Derived from the reference map by orthology, which does not show that the pathway is active here.

Reaction sequence 1
1. L-Glutamate => N-Acetyl-L-glutamate. Acetyl-CoA + L-Glutamate <=> CoA + N-Acetyl-L-glutamate (R00259, EC 2.3.1.1). Catalysed by glutamate N-acetyltransferase / amino-acid N-acetyltransferase: argJ (QP027_05100); N-acetylglutamate synthase: QP027_09880.
2. N-Acetyl-L-glutamate => N-Acetyl-L-glutamate 5-phosphate. ATP + N-Acetyl-L-glutamate <=> ADP + N-Acetyl-L-glutamate 5-phosphate (R02649, EC 2.7.2.8). Catalysed by acetylglutamate kinase: argB (QP027_05105).
3. N-Acetyl-L-glutamate 5-phosphate => N-Acetyl-L-glutamate 5-semialdehyde. N-Acetyl-L-glutamate 5-semialdehyde + Orthophosphate + NADP+ <=> N-Acetyl-L-glutamate 5-phosphate + NADPH + H+ (R03443, EC 1.2.1.38). Catalysed by N-acetyl-gamma-glutamyl-phosphate reductase: argC (QP027_05095).
4. N-Acetyl-L-glutamate 5-semialdehyde => N-Acetylornithine. N-Acetylornithine + 2-Oxoglutarate <=> N-Acetyl-L-glutamate 5-semialdehyde + L-Glutamate (R02283, EC 2.6.1.11). Catalysed by acetylornithine/N-succinyldiaminopimelate aminotransferase: QP027_05110.
5. N-Acetylornithine <=> L-Ornithine. N-Acetylornithine + L-Glutamate <=> L-Ornithine + N-Acetyl-L-glutamate (R02282, EC 2.3.1.35). Catalysed by glutamate N-acetyltransferase / amino-acid N-acetyltransferase: argJ.

Reaction sequence 2
1. Carbamoyl phosphate + L-Ornithine => L-Citrulline. Carbamoyl phosphate + L-Ornithine <=> Orthophosphate + L-Citrulline (R01398, EC 2.1.3.3). Catalysed by ornithine carbamoyltransferase: argF (QP027_05115).
2. L-Citrulline + L-Aspartate => N-(L-Arginino)succinate. ATP + L-Citrulline + L-Aspartate <=> AMP + Diphosphate + N-(L-Arginino)succinate (R01954, EC 6.3.4.5). Catalysed by argininosuccinate synthase: QP027_05125.
3. N-(L-Arginino)succinate => L-Arginine + Fumarate. N-(L-Arginino)succinate <=> Fumarate + L-Arginine (R01086, EC 4.3.2.1). Catalysed by argininosuccinate lyase: argH (QP027_05130).

Reaction sequence 3 (genes listed for only part of it)
1. Ammonia => L-Glutamine. ATP + L-Glutamate + Ammonia <=> ADP + Orthophosphate + L-Glutamine (R00253, EC 6.3.1.2). Catalysed by glutamine synthetase: glnA (QP027_06785), glnA (QP027_07730), QP027_07795.
2. L-Glutamine => Carbamoyl phosphate. 2 ATP + L-Glutamine + HCO3- + H2O <=> 2 ADP + Orthophosphate + L-Glutamate + Carbamoyl phosphate (R00575, EC 6.3.5.5). Catalysed by carbamoyl-phosphate synthase large subunit: carB (QP027_05925); carbamoyl-phosphate synthase small subunit: carA (QP027_05930).
3. Carbamoyl phosphate => L-Citrulline. Reaction R01398 (argF), as in step 1 of reaction sequence 2.
4. L-Citrulline => N-(L-Arginino)succinate. Reaction R01954 (QP027_05125), as in step 2 of reaction sequence 2.
5. N-(L-Arginino)succinate => L-Arginine. Reaction R01086 (argH), as in step 3 of reaction sequence 2.
6. L-Arginine => CO2 + Ammonia. Reaction R13308. No gene is listed for this step.

Further reactions
  L-Glutamate <=> Ammonia. L-Glutamate + NADP+ + H2O <=> 2-Oxoglutarate + Ammonia + NADPH + H+ (R00248, EC 1.4.1.4). Catalysed by glutamate dehydrogenase (NADP+): gdhA (QP027_07185).
  L-Glutamine => Ammonia. L-Glutamine + H2O <=> L-Glutamate + Ammonia (R00256, EC 6.3.5.5). Catalysed by carbamoyl-phosphate synthase large subunit: carB; carbamoyl-phosphate synthase small subunit: carA.
  Urea => Ammonia + HCO3-. Urea + 2 H2O <=> HCO3- + 2 Ammonia (R13420, EC 3.5.1.5). Catalysed by urease subunit alpha: ureC (QP027_11615); urease subunit beta: QP027_11610; urease subunit gamma: QP027_11605.
  2-Oxoglutarate => L-Glutamate. L-Alanine + 2-Oxoglutarate <=> Pyruvate + L-Glutamate (R00258, EC 2.6.1.2). Catalysed by alanine-synthesizing transaminase: QP027_10280.

The pathway described above: Arginine biosynthesis - Corynebacterium breve
KEGG pathway cbre00220
Class: Metabolism > Amino acid metabolism

Modules complete in this genome
  Ornithine biosynthesis, glutamate => ornithine (M00028)
  Arginine biosynthesis, ornithine => arginine (M00844)
